Glycine, serine and threonine metabolism - Actomonas lomoniglobus
KEGG pathway slom00260
Organism: Actomonas lomoniglobus (Prokaryotes > Bacteria > Verrucomicrobiota > Actomonas)
Derived from the reference map by orthology, which does not show that the pathway is active here.
Class: Metabolism > Amino acid metabolism

Threonine biosynthesis, aspartate => homoserine => threonine (module M00018, complete in this genome)
Step 1: L-Aspartate => 4-Phospho-L-aspartate. ATP + L-Aspartate <=> ADP + 4-Phospho-L-aspartate (R00480, EC 2.7.2.4). Catalysed by aspartate kinase: PXH66_06585.
Step 2: 4-Phospho-L-aspartate => L-Aspartate 4-semialdehyde. L-Aspartate 4-semialdehyde + Orthophosphate + NADP+ <=> 4-Phospho-L-aspartate + NADPH + H+ (R02291, EC 1.2.1.11). Catalysed by aspartate-semialdehyde dehydrogenase: PXH66_07915.
Step 3: L-Aspartate 4-semialdehyde <=> L-Homoserine. L-Homoserine + NAD+ <=> L-Aspartate 4-semialdehyde + NADH + H+ (R01773, EC 1.1.1.3). Catalysed by homoserine dehydrogenase: PXH66_06580. Alternatively: L-Homoserine + NADP+ <=> L-Aspartate 4-semialdehyde + NADPH + H+ (R01775, EC 1.1.1.3). Catalysed by homoserine dehydrogenase: PXH66_06580.
Step 4: L-Homoserine => O-Phospho-L-homoserine. ATP + L-Homoserine <=> ADP + O-Phospho-L-homoserine (R01771, EC 2.7.1.39). Catalysed by homoserine kinase: thrB (PXH66_05495).
Step 5: O-Phospho-L-homoserine => L-Threonine. O-Phospho-L-homoserine + H2O <=> L-Threonine + Orthophosphate (R01466, EC 4.2.3.1). Catalysed by threonine synthase: PXH66_03920, thrC (PXH66_06590), PXH66_15205.

Glycine cleavage system (module M00621, complete in this genome)
Step 1: Glycine + Lipoylprotein <=> [Protein]-S8-aminomethyldihydrolipoyllysine + CO2 (R03425, EC 1.4.4.2). Catalysed by glycine cleavage system P protein (glycine dehydrogenase): gcvP (PXH66_00330).
Step 2: [Protein]-S8-aminomethyldihydrolipoyllysine + Tetrahydrofolate <=> Dihydrolipoylprotein + 5,10-Methylenetetrahydrofolate + Ammonia (R04125, EC 2.1.2.10). Catalysed by glycine cleavage system T protein (aminomethyltransferase): gcvT (PXH66_07710).
Step 3: Dihydrolipoylprotein => Lipoylprotein. Dihydrolipoylprotein + NAD+ <=> Lipoylprotein + NADH + H+ (R03815, EC 1.8.1.4). Catalysed by dihydrolipoyl dehydrogenase: lpdA (PXH66_03420), lpdA (PXH66_05460).
Step 4: From the substrate of step 2: Glycine + Tetrahydrofolate => Ammonia + 5,10-Methylenetetrahydrofolate. Glycine + Tetrahydrofolate + NAD+ <=> 5,10-Methylenetetrahydrofolate + Ammonia + CO2 + NADH + H+ (R01221, EC 1.4.1.27). Catalysed by glycine cleavage system P protein (glycine dehydrogenase): gcvP; dihydrolipoyl dehydrogenase: lpdA; glycine cleavage system T protein (aminomethyltransferase): gcvT; glycine cleavage system H protein: gcvH (PXH66_07715).

Serine biosynthesis, glycerate-3P => serine (module M00020, partly present)
Step 1: 3-Phospho-D-glycerate <=> 3-Phosphonooxypyruvate. 3-Phospho-D-glycerate + NAD+ <=> 3-Phosphonooxypyruvate + NADH + H+ (R01513, EC 1.1.1.95). Catalysed by D-3-phosphoglycerate dehydrogenase / 2-oxoglutarate reductase: serA (PXH66_06570), PXH66_13115.
Step 2: 3-Phosphonooxypyruvate <=> O-Phospho-L-serine. Reaction R04173. No gene is listed for this step.
Step 3: O-Phospho-L-serine => L-Serine. O-Phospho-L-serine + H2O <=> L-Serine + Orthophosphate (R00582, EC 3.1.3.3). Catalysed by phosphoserine phosphatase: PXH66_11440.

Further reactions
* L-Aspartate 4-semialdehyde => L-2,4-Diaminobutanoate. L-Glutamate + L-Aspartate 4-semialdehyde <=> 2-Oxoglutarate + L-2,4-Diaminobutanoate (R06977, EC 2.6.1.76). Catalysed by diaminobutyrate-2-oxoglutarate transaminase: ectB (PXH66_02435).
* Glycine <=> L-Serine. 5,10-Methylenetetrahydrofolate + Glycine + H2O <=> Tetrahydrofolate + L-Serine (R00945, EC 2.1.2.1). Catalysed by glycine hydroxymethyltransferase: PXH66_11315.
* L-Serine => Pyruvate. L-Serine <=> Pyruvate + Ammonia (R00220, EC 4.3.1.19). Catalysed by threonine dehydratase: PXH66_00165, ilvA (PXH66_14115).
* N(alpha)-Acetyl-L-2,4-diaminobutyrate => L-2,4-Diaminobutanoate. N(alpha)-Acetyl-L-2,4-diaminobutyrate + H2O <=> L-2,4-Diaminobutanoate + Acetate (R09801, EC 3.5.1.125). Catalysed by N2-acetyl-L-2,4-diaminobutanoate deacetylase: PXH66_15215, PXH66_17165.
* (2S,3S)-2-Acetamido-3-hydroxy-4-aminobutyrate => 4-Amino-L-allothreonine. (2S,3S)-2-Acetamido-3-hydroxy-4-aminobutyrate + H2O <=> 4-Amino-L-allothreonine + Acetate (R13639, EC 3.5.1.125). Catalysed by N2-acetyl-L-2,4-diaminobutanoate deacetylase: PXH66_15215, PXH66_17165.
* L-Threonine <=> Glycine. L-Threonine <=> Glycine + Acetaldehyde (R00751, EC 4.1.2.48). Catalysed by threonine aldolase: PXH66_11270.
* Glycine <=> L-2-Amino-3-oxobutanoic acid. Acetyl-CoA + Glycine <=> CoA + L-2-Amino-3-oxobutanoic acid (R00371, EC 2.3.1.29). Catalysed by glycine C-acetyltransferase: PXH66_06535.
* Glycine <=> L-Allothreonine. L-Allothreonine <=> Glycine + Acetaldehyde (R06171, EC 4.1.2.48). Catalysed by threonine aldolase: PXH66_11270.
* L-Threonine => 2-Oxobutanoate. L-Threonine <=> 2-Oxobutanoate + Ammonia (R00996, EC 4.3.1.19). Catalysed by threonine dehydratase: PXH66_00165, ilvA.
* L-Threonine => L-2-Amino-3-oxobutanoic acid. L-Threonine + NAD+ <=> L-2-Amino-3-oxobutanoic acid + NADH + H+ (R01465, EC 1.1.1.103). Catalysed by threonine 3-dehydrogenase: tdh (PXH66_06540), PXH66_08835.
* L-Serine => Phosphatidylserine. CDP-diacylglycerol + L-Serine <=> CMP + Phosphatidylserine (R01800, EC 2.7.8.8). Catalysed by CDP-diacylglycerol---serine O-phosphatidyltransferase: pssA (PXH66_19335).
* L-Serine => L-Tryptophan. L-Serine + Indoleglycerol phosphate <=> L-Tryptophan + D-Glyceraldehyde 3-phosphate + H2O (R02722, EC 4.2.1.20). Catalysed by tryptophan synthase alpha chain: trpA (PXH66_04580); tryptophan synthase beta chain: trpB (PXH66_05270).
* D-Glycerate => 2-Phospho-D-glycerate. D-Glycerate + ATP <=> 2-Phospho-D-glycerate + ADP (R08572, EC 2.7.1.165). Catalysed by glycerate 2-kinase: PXH66_00405.
* 2-Phospho-D-glycerate <=> 3-Phospho-D-glycerate (R01518, EC 5.4.2.12). Catalysed by 2,3-bisphosphoglycerate-independent phosphoglycerate mutase: gpmI (PXH66_11810).

Modules complete in this genome
* Threonine biosynthesis, aspartate => homoserine => threonine (M00018)
* Glycine cleavage system (M00621)
